A KEGG organism pathway
Organism: Mycolicibacterium frederiksbergense (Prokaryotes > Bacteria > Actinomycetota > Mycolicibacterium)
The steps and any description are KEGG's general ones. This genome's genes are matched to them by orthology.
Only part of this genome's gene assignments is listed here.

[Genes]
- ligA (EXE63_04260): DNA ligase (NAD+) [K01972; EC 6.5.1.2]
- dnaE (EXE63_30215): DNA polymerase III subunit alpha [K02337; EC 2.7.7.7]
- EXE63_22425: exodeoxyribonuclease VII small subunit [K03602; EC 3.1.11.6]
- EXE63_07190: ATP-dependent DNA helicase UvrD2 [K03657; EC 5.6.2.4]
- pcrA (EXE63_21055): DNA helicase PcrA [K03657; EC 5.6.2.4]

This pathway is Mismatch repair - Mycolicibacterium frederiksbergense.
KEGG pathway mfre03430
Class: Genetic Information Processing > Replication and repair
